Plant polysaccharide degradation in Rahnella aquatilis CIP 78 65 ATCC 33071
Subsystem of AGORA2 Rahnella aquatilis CIP 78 65 ATCC 33071, a genome-scale metabolic model of Rahnella aquatilis CIP 78 65 ATCC 33071, version 2.01. It holds 5 reactions and 3 genes.

1. a-galactosidase (stachyose), EC 3.2.1.22
   Water + Stachyose ⇌ D-Galactose + Raffinose  (cytosol)
   Genes: RAHAQ2_RS00090

2. Raffinose galactohydrolase, EC 3.2.1.22
   Water + Raffinose → D-Galactose + Sucrose  (cytosol)
   Genes: RAHAQ2_RS00090

3. sucrose hydrolyzing enzyme, EC 3.2.1.26
   Water + Sucrose → D-Fructose + D-glucose  (cytosol)

4. raffinose hydrolyzing enzyme, EC 3.2.1.26
   Water + Raffinose → D-Fructose + Melibiose  (cytosol)
   Genes: RAHAQ2_RS24110 or RAHAQ2_RS23050

5. a-galactosidase (melibiose), EC 3.2.1.22
   Water + Melibiose → D-Galactose + D-glucose  (cytosol)
   Genes: RAHAQ2_RS00090